L-isoleucine biosynthesis in Mycobacterium paraffinicum

Class: Amino-acid biosynthesis. Proteins placed by automatic annotation (unreviewed entries).

Sub-pathway: 2-oxobutanoate from L-threonine
Step 1 of 1: threonine ammonia-lyase (EC 4.3.1.19). Genes: ilvA (BRW65_18170, A0A1Q4HRL2)
  L-threonine = 2-oxobutanoate + NH4(+) [RHEA:22108]

Sub-pathway: L-isoleucine from 2-oxobutanoate
Step 1 of 4: acetolactate synthase (EC 2.2.1.6). Genes: BRW65_29015 (A0A1Q4HAE7), BRW65_24870 (A0A1Q4HN25), BRW65_23515 (A0A1Q4HNK1), BRW65_21520 (A0A1Q4HPR9), BRW65_19845 (A0A1Q4HR81), BRW65_15345 (A0A1Q4HTD4), BRW65_10245 (A0A1Q4HX18), BRW65_04560 (A0A1Q4HZE5), BRW65_04565 (A0A1Q4HZF0), BRW65_03070 (A0A1Q4I0Y8), BRW65_00960 (A0A1Q4I258)
  2 pyruvate + H(+) = (2S)-2-acetolactate + CO2 [RHEA:25249]
Step 2 of 4: ketol-acid reductoisomerase (NADP(+)) (EC 1.1.1.86); ketol-acid reductoisomerase [NAD(P)(+)] (EC 1.1.1.383). Genes: ilvC (BRW65_04555, A0A1Q4HZG8)
  (2R)-2,3-dihydroxy-3-methylbutanoate + NADP(+) = (2S)-2-acetolactate + NADPH + H(+) [RHEA:22068]
  (2R,3R)-2,3-dihydroxy-3-methylpentanoate + NADP(+) = (S)-2-ethyl-2-hydroxy-3-oxobutanoate + NADPH + H(+) [RHEA:13493]
Step 3 of 4: dihydroxy-acid dehydratase (EC 4.2.1.9). Genes: ilvD (BRW65_20590, A0A1Q4HQN3)
  (2R,3R)-2,3-dihydroxy-3-methylpentanoate = (S)-3-methyl-2-oxopentanoate + H2O [RHEA:27694]
  (2R)-2,3-dihydroxy-3-methylbutanoate = 3-methyl-2-oxobutanoate + H2O [RHEA:24809]
Step 4 of 4: branched-chain-amino-acid transaminase (EC 2.6.1.42). Genes: BRW65_13775 (A0A1Q4HUI6)
  L-leucine + 2-oxoglutarate = 4-methyl-2-oxopentanoate + L-glutamate [RHEA:18321]
  L-valine + 2-oxoglutarate = 3-methyl-2-oxobutanoate + L-glutamate [RHEA:24813]
  L-isoleucine + 2-oxoglutarate = (S)-3-methyl-2-oxopentanoate + L-glutamate [RHEA:24801]
